Pathway: Lipoic acid metabolism - Legionella geestiana
KEGG pathway lgt00785
Organism: Legionella geestiana (Prokaryotes > Bacteria > other Gammaproteobacteria > Legionella)
Projected from a reference pathway through KEGG orthologs, so not all of it need apply to this organism.
Class: Metabolism > Metabolism of cofactors and vitamins

[Pyruvate oxidation, pyruvate => acetyl-CoA (module M00307, complete in this genome)]
Step 1: Pyruvate + Thiamin diphosphate => 2-(alpha-Hydroxyethyl)thiamine diphosphate. Pyruvate + Thiamin diphosphate <=> 2-(alpha-Hydroxyethyl)thiamine diphosphate + CO2 (R00014, EC 1.2.4.1). Catalysed by pyruvate dehydrogenase E1 component: aceE (E4T54_00965).
Step 2: 2-(alpha-Hydroxyethyl)thiamine diphosphate + Enzyme N6-(lipoyl)lysine <=> [Dihydrolipoyllysine-residue acetyltransferase] S-acetyldihydrolipoyllysine + Thiamin diphosphate (R03270, EC 1.2.4.1). Catalysed by pyruvate dehydrogenase E1 component: aceE.
Step 3: [Dihydrolipoyllysine-residue acetyltransferase] S-acetyldihydrolipoyllysine => Acetyl-CoA + Enzyme N6-(dihydrolipoyl)lysine. Acetyl-CoA + Enzyme N6-(dihydrolipoyl)lysine <=> CoA + [Dihydrolipoyllysine-residue acetyltransferase] S-acetyldihydrolipoyllysine (R02569, EC 2.3.1.12). Catalysed by pyruvate dehydrogenase E2 component (dihydrolipoyllysine-residue acetyltransferase): aceF (E4T54_00960).
Alternative to steps 1-3: Pyruvate => Acetyl-CoA. Pyruvate + CoA + NAD+ <=> Acetyl-CoA + CO2 + NADH + H+ (R00209, EC 1.2.1.104). Catalysed by pyruvate dehydrogenase E1 component: aceE; dihydrolipoyl dehydrogenase: lpdA (E4T54_00955); pyruvate dehydrogenase E2 component (dihydrolipoyllysine-residue acetyltransferase): aceF.
Step 4: Enzyme N6-(dihydrolipoyl)lysine <=> Enzyme N6-(lipoyl)lysine. Enzyme N6-(dihydrolipoyl)lysine + NAD+ <=> Enzyme N6-(lipoyl)lysine + NADH + H+ (R07618, EC 1.8.1.4). Catalysed by dihydrolipoyl dehydrogenase: lpdA.

[Lipoic acid biosynthesis, plants and bacteria, octanoyl-ACP => dihydrolipoyl-E2/H (module M00881, complete in this genome)]
Step 1: Octanoyl-[acp] => [Lipoyl-carrier protein E2]-N6-octanoyl-L-lysine. Octanoyl-[acp] + Lipoyl-carrier protein E2 <=> [Lipoyl-carrier protein E2]-N6-octanoyl-L-lysine + Acyl-carrier protein (R12427, EC 2.3.1.181). Catalysed by lipoyl(octanoyl) transferase: lipB (E4T54_02200).
Step 2: [Lipoyl-carrier protein E2]-N6-octanoyl-L-lysine => Enzyme N6-(dihydrolipoyl)lysine. [Lipoyl-carrier protein E2]-N6-octanoyl-L-lysine + [Fe-S] cluster scaffold protein carrying a [4Fe-4S]2+ cluster + 2 S-Adenosyl-L-methionine + 2 Reduced [2Fe-2S] ferredoxin + 8 H+ <=> Enzyme N6-(dihydrolipoyl)lysine + [Fe-S] cluster scaffold protein + 2 Hydrogen sulfide + 4 Fe2+ + 2 L-Methionine + 2 5'-Deoxyadenosine + 2 Oxidized [2Fe-2S] ferredoxin (R12423, EC 2.8.1.8). Catalysed by lipoyl synthase: lipA (E4T54_10135).
Step 3: From the substrate of step 1: Octanoyl-[acp] => [Glycine cleavage system H]-N6-octanoyl-L-lysine. Octanoyl-[acp] + Glycine cleavage system H <=> [Glycine cleavage system H]-N6-octanoyl-L-lysine + Acyl-carrier protein (R12428, EC 2.3.1.181). Catalysed by lipoyl(octanoyl) transferase: lipB.
Step 4: [Glycine cleavage system H]-N6-octanoyl-L-lysine => Dihydrolipoylprotein. [Glycine cleavage system H]-N6-octanoyl-L-lysine + [Fe-S] cluster scaffold protein carrying a [4Fe-4S]2+ cluster + 2 S-Adenosyl-L-methionine + 2 Reduced [2Fe-2S] ferredoxin + 8 H+ <=> Dihydrolipoylprotein + [Fe-S] cluster scaffold protein + 2 Hydrogen sulfide + 4 Fe2+ + 2 L-Methionine + 2 5'-Deoxyadenosine + 2 Oxidized [2Fe-2S] ferredoxin (R12424, EC 2.8.1.8). Catalysed by lipoyl synthase: lipA.

[Glycine cleavage system (module M00621, complete in this genome)]
Step 1: Glycine + Lipoylprotein <=> [Protein]-S8-aminomethyldihydrolipoyllysine + CO2 (R03425, EC 1.4.4.2). Catalysed by glycine cleavage system P protein (glycine dehydrogenase) subunit 1: E4T54_06595; glycine cleavage system P protein (glycine dehydrogenase) subunit 2: E4T54_06585.
Step 2: [Protein]-S8-aminomethyldihydrolipoyllysine + Tetrahydrofolate <=> Dihydrolipoylprotein + 5,10-Methylenetetrahydrofolate + Ammonia (R04125, EC 2.1.2.10). Catalysed by glycine cleavage system T protein (aminomethyltransferase): gcvT (E4T54_06605).
Step 3: Dihydrolipoylprotein <=> Lipoylprotein. Dihydrolipoylprotein + NAD+ <=> Lipoylprotein + NADH + H+ (R03815, EC 1.8.1.4). Catalysed by dihydrolipoyl dehydrogenase: lpdA.
Step 4: From the substrate of step 2: Glycine + Tetrahydrofolate => Ammonia + 5,10-Methylenetetrahydrofolate. Glycine + Tetrahydrofolate + NAD+ <=> 5,10-Methylenetetrahydrofolate + Ammonia + CO2 + NADH + H+ (R01221, EC 1.4.1.27). Catalysed by glycine cleavage system P protein (glycine dehydrogenase) subunit 1: E4T54_06595; glycine cleavage system P protein (glycine dehydrogenase) subunit 2: E4T54_06585; dihydrolipoyl dehydrogenase: lpdA; glycine cleavage system T protein (aminomethyltransferase): gcvT; glycine cleavage system H protein: gcvH (E4T54_06600).

[Further reactions]
Links Enzyme N6-(dihydrolipoyl)lysine + 2-Methylpropanoyl-CoA and [Dihydrolipoyllysine-residue (2-methylpropanoyl)transferase] S-(2-methylpropanoyl)dihydrolipoyllysine. 2-Methylpropanoyl-CoA + Enzyme N6-(dihydrolipoyl)lysine <=> CoA + [Dihydrolipoyllysine-residue (2-methylpropanoyl)transferase] S-(2-methylpropanoyl)dihydrolipoyllysine (R02662, EC 2.3.1.168). Catalysed by 2-oxoisovalerate dehydrogenase E2 component (dihydrolipoyl transacylase): E4T54_01305.
Links Enzyme N6-(dihydrolipoyl)lysine + (S)-2-Methylbutanoyl-CoA and [Dihydrolipoyllysine-residue (2-methylpropanoyl)transferase] S-(2-methylbutanoyl)dihydrolipoyllysine. (S)-2-Methylbutanoyl-CoA + Enzyme N6-(dihydrolipoyl)lysine <=> CoA + [Dihydrolipoyllysine-residue (2-methylpropanoyl)transferase] S-(2-methylbutanoyl)dihydrolipoyllysine (R03174, EC 2.3.1.168). Catalysed by 2-oxoisovalerate dehydrogenase E2 component (dihydrolipoyl transacylase): E4T54_01305.
Links Enzyme N6-(dihydrolipoyl)lysine + 3-Methylbutanoyl-CoA and [Dihydrolipoyllysine-residue (2-methylpropanoyl)transferase] S-(3-methylbutanoyl)dihydrolipoyllysine. 3-Methylbutanoyl-CoA + Enzyme N6-(dihydrolipoyl)lysine <=> CoA + [Dihydrolipoyllysine-residue (2-methylpropanoyl)transferase] S-(3-methylbutanoyl)dihydrolipoyllysine (R04097, EC 2.3.1.168). Catalysed by 2-oxoisovalerate dehydrogenase E2 component (dihydrolipoyl transacylase): E4T54_01305.
2-Oxoglutarate + Thiamin diphosphate => 3-Carboxy-1-hydroxypropyl-ThPP. 2-Oxoglutarate + Thiamin diphosphate <=> 3-Carboxy-1-hydroxypropyl-ThPP + CO2 (R00621, EC 1.2.4.2). Catalysed by 2-oxoglutarate dehydrogenase E1 component: E4T54_05060.
3-Carboxy-1-hydroxypropyl-ThPP + Enzyme N6-(lipoyl)lysine <=> [Dihydrolipoyllysine-residue succinyltransferase] S-succinyldihydrolipoyllysine + Thiamin diphosphate (R03316, EC 1.2.4.2). Catalysed by 2-oxoglutarate dehydrogenase E1 component: E4T54_05060.
Links Thiamin diphosphate + 3-Methyl-2-oxobutanoic acid and 2-Methyl-1-hydroxypropyl-ThPP. 3-Methyl-2-oxobutanoic acid + Thiamin diphosphate <=> 2-Methyl-1-hydroxypropyl-ThPP + CO2 (R07599, EC 1.2.4.4). Catalysed by 2-oxoisovalerate dehydrogenase E1 component subunit alpha: pdhA (E4T54_01295); 2-oxoisovalerate dehydrogenase E1 component subunit beta: E4T54_01300; 2-oxoisovalerate dehydrogenase E1 component: E4T54_03630.
Links 2-Methyl-1-hydroxypropyl-ThPP + Enzyme N6-(lipoyl)lysine and Thiamin diphosphate + [Dihydrolipoyllysine-residue (2-methylpropanoyl)transferase] S-(2-methylpropanoyl)dihydrolipoyllysine. 2-Methyl-1-hydroxypropyl-ThPP + Enzyme N6-(lipoyl)lysine <=> [Dihydrolipoyllysine-residue (2-methylpropanoyl)transferase] S-(2-methylpropanoyl)dihydrolipoyllysine + Thiamin diphosphate (R07600, EC 1.2.4.4). Catalysed by 2-oxoisovalerate dehydrogenase E1 component subunit alpha: pdhA; 2-oxoisovalerate dehydrogenase E1 component subunit beta: E4T54_01300; 2-oxoisovalerate dehydrogenase E1 component: E4T54_03630.
Links Thiamin diphosphate + 4-Methyl-2-oxopentanoate and 3-Methyl-1-hydroxybutyl-ThPP. 4-Methyl-2-oxopentanoate + Thiamin diphosphate <=> 3-Methyl-1-hydroxybutyl-ThPP + CO2 (R07601, EC 1.2.4.4). Catalysed by 2-oxoisovalerate dehydrogenase E1 component subunit alpha: pdhA; 2-oxoisovalerate dehydrogenase E1 component subunit beta: E4T54_01300; 2-oxoisovalerate dehydrogenase E1 component: E4T54_03630.
Links 3-Methyl-1-hydroxybutyl-ThPP + Enzyme N6-(lipoyl)lysine and Thiamin diphosphate + [Dihydrolipoyllysine-residue (2-methylpropanoyl)transferase] S-(3-methylbutanoyl)dihydrolipoyllysine. 3-Methyl-1-hydroxybutyl-ThPP + Enzyme N6-(lipoyl)lysine <=> [Dihydrolipoyllysine-residue (2-methylpropanoyl)transferase] S-(3-methylbutanoyl)dihydrolipoyllysine + Thiamin diphosphate (R07602, EC 1.2.4.4). Catalysed by 2-oxoisovalerate dehydrogenase E1 component subunit alpha: pdhA; 2-oxoisovalerate dehydrogenase E1 component subunit beta: E4T54_01300; 2-oxoisovalerate dehydrogenase E1 component: E4T54_03630.
Links Thiamin diphosphate + (S)-3-Methyl-2-oxopentanoic acid and 2-Methyl-1-hydroxybutyl-ThPP. (S)-3-Methyl-2-oxopentanoic acid + Thiamin diphosphate <=> 2-Methyl-1-hydroxybutyl-ThPP + CO2 (R07603, EC 1.2.4.4). Catalysed by 2-oxoisovalerate dehydrogenase E1 component subunit alpha: pdhA; 2-oxoisovalerate dehydrogenase E1 component subunit beta: E4T54_01300; 2-oxoisovalerate dehydrogenase E1 component: E4T54_03630.
Links 2-Methyl-1-hydroxybutyl-ThPP + Enzyme N6-(lipoyl)lysine and Thiamin diphosphate + [Dihydrolipoyllysine-residue (2-methylpropanoyl)transferase] S-(2-methylbutanoyl)dihydrolipoyllysine. 2-Methyl-1-hydroxybutyl-ThPP + Enzyme N6-(lipoyl)lysine <=> [Dihydrolipoyllysine-residue (2-methylpropanoyl)transferase] S-(2-methylbutanoyl)dihydrolipoyllysine + Thiamin diphosphate (R07604, EC 1.2.4.4). Catalysed by 2-oxoisovalerate dehydrogenase E1 component subunit alpha: pdhA; 2-oxoisovalerate dehydrogenase E1 component subunit beta: E4T54_01300; 2-oxoisovalerate dehydrogenase E1 component: E4T54_03630.
[Dihydrolipoyllysine-residue succinyltransferase] S-glutaryldihydrolipoyllysine => Enzyme N6-(dihydrolipoyl)lysine + Glutaryl-CoA. Glutaryl-CoA + Enzyme N6-(dihydrolipoyl)lysine <=> CoA + [Dihydrolipoyllysine-residue succinyltransferase] S-glutaryldihydrolipoyllysine (R02571, EC 2.3.1.61). Catalysed by 2-oxoglutarate dehydrogenase E2 component (dihydrolipoamide succinyltransferase): odhB (E4T54_05055).
[Dihydrolipoyllysine-residue succinyltransferase] S-succinyldihydrolipoyllysine => Succinyl-CoA + Enzyme N6-(dihydrolipoyl)lysine. Succinyl-CoA + Enzyme N6-(dihydrolipoyl)lysine <=> CoA + [Dihydrolipoyllysine-residue succinyltransferase] S-succinyldihydrolipoyllysine (R02570, EC 2.3.1.61). Catalysed by 2-oxoglutarate dehydrogenase E2 component (dihydrolipoamide succinyltransferase): odhB.

[Modules complete in this genome]
Glycine cleavage system (M00621)
Pyruvate oxidation, pyruvate => acetyl-CoA (M00307)
Lipoic acid biosynthesis, plants and bacteria, octanoyl-ACP => dihydrolipoyl-E2/H (M00881)
